One subsystem of EMBL GEMs Methylobacterium aquaticum MA 22A, a genome-scale metabolic model of Methylobacterium aquaticum MA 22A: 13 reactions and 22 genes.
The model file names no subsystems; reactions are grouped by the subsystem or pathway that their identifiers have in BiGG, VMH, KEGG or MetaCyc, so a group may be only a fragment of its pathway.

- L-Aspartate + ATP <=> 4-Phospho-L-aspartate + ADP in the cytosol. Aspartate kinase (EC 2.7.2.4), encoded by WP_060845484.1.
- L-Aspartate 4-semialdehyde + Nicotinamide adenine dinucleotide phosphate + Phosphate <=> 4-Phospho-L-aspartate + H+ + Nicotinamide adenine dinucleotide phosphate - reduced in the cytosol. Aspartate-semialdehyde dehydrogenase (EC 1.2.1.11), encoded by WP_048429215.1.
- L-Allo-threonine + Nicotinamide adenine dinucleotide phosphate <=> L-2-Amino-3-oxobutanoate + H+ + Nicotinamide adenine dinucleotide phosphate - reduced in the cytosol. L-allo-threonine dehydrogenase (EC 1.1.1.381), encoded by WP_060848286.1 or WP_060848781.1.
- L-Homoserine + Nicotinamide adenine dinucleotide phosphate <=> L-Aspartate 4-semialdehyde + H+ + Nicotinamide adenine dinucleotide phosphate - reduced in the cytosol. Homoserine dehydrogenase (NADPH) (EC 1.1.1.3), encoded by WP_060847318.1.
- L-Aspartate 4-semialdehyde + Pyruvate => 2,3-Dihydrodipicolinate + H+ + 2 H2O in the cytosol. Dihydrodipicolinate synthase, encoded by WP_060846018.1 or WP_060847699.1 or WP_060848028.1 or WP_060849716.1 or WP_060849876.1.
- 2,3-Dihydrodipicolinate + H+ + Nicotinamide adenine dinucleotide phosphate - reduced => Nicotinamide adenine dinucleotide phosphate + 2,3,4,5-Tetrahydrodipicolinate in the cytosol. Dihydrodipicolinate reductase (NADPH) (EC 1.3.1.26), encoded by WP_060848672.1.
- H2O + Succinyl-CoA + 2,3,4,5-Tetrahydrodipicolinate => Coenzyme A + N-Succinyl-2-L-amino-6-oxoheptanedioate in the cytosol. Tetrahydrodipicolinate succinylase (EC 2.3.1.117), encoded by WP_060845333.1 or WP_060846404.1.
- 2-Oxoglutarate + N-Succinyl-LL-2,6-diaminoheptanedioate <=> L-Glutamate + N-Succinyl-2-L-amino-6-oxoheptanedioate in the cytosol. Succinyldiaminopimelate transaminase (EC 2.6.1.17), encoded by WP_060846665.1 or WP_060846798.1.
- ATP + L-Homoserine => ADP + H+ + O-Phospho-L-homoserine in the cytosol. Homoserine kinase (EC 2.7.1.39), encoded by WP_060849673.1.
- H2O + O-Phospho-L-homoserine => Phosphate + L-Threonine in the cytosol. Threonine synthase (EC 4.2.3.1), encoded by WP_060848995.1.
- H2O + N-Succinyl-LL-2,6-diaminoheptanedioate => LL-2,6-Diaminoheptanedioate + Succinate in the cytosol. Succinyl-diaminopimelate desuccinylase (EC 3.5.1.18), encoded by WP_060848405.1 or WP_060848985.1.
- LL-2,6-Diaminoheptanedioate <=> Meso-2,6-Diaminoheptanedioate in the cytosol. Diaminopimelate epimerase (EC 5.1.1.7), encoded by WP_060846213.1.
- Meso-2,6-Diaminoheptanedioate + H+ => CO2 + L-Lysine in the cytosol. Diaminopimelate decarboxylase (EC 4.1.1.20), encoded by WP_060848827.1 or WP_060848878.1.

Genes: WP_048429215.1, WP_060845484.1, WP_060848286.1, WP_060848781.1, WP_060848827.1, WP_060848878.1, WP_060846213.1, WP_060848672.1, WP_060846018.1, WP_060847699.1, WP_060848028.1, WP_060849716.1, WP_060849876.1, WP_060847318.1, WP_060849673.1, WP_060848405.1, WP_060848985.1, WP_060846665.1, WP_060846798.1, WP_060845333.1, WP_060846404.1, WP_060848995.1

Subsystem: Threonine and Lysine Metabolism